RNA biosynthesis > RNA polymerase II-dependent transcription > transcription co-activation > MEDIATOR complex > regulatory kinase module > component MED12
Marchantia polymorpha, MapMan bin assignment (PLAZA 5.0)

Identifier: 15.3.4.4.4.1
Parent bin: RNA biosynthesis > RNA polymerase II-dependent transcription > transcription co-activation > MEDIATOR complex > regulatory kinase module

Genes assigned to this bin (2):
- MapolyY_A0045
- Mapoly0018s0023
